FMN biosynthesis in Alkalibacterium pelagium

Class: Cofactor biosynthesis. Proteins placed by automatic annotation (unreviewed entries).

Sub-pathway: FMN from riboflavin (ATP route)
Step 1 of 1: riboflavin kinase (EC 2.7.1.26); FAD synthase (EC 2.7.7.2). Genes: SAMN04488099_10258 (A0A1H7G4M3)
  riboflavin + ATP = FMN + ADP + H(+) [RHEA:14357]
  FMN + ATP + H(+) = FAD + diphosphate [RHEA:17237]
